Pathway: Fatty acid biosynthesis - Neotabrizicola shimadae
KEGG pathway nsm00061
Organism: Neotabrizicola shimadae (Prokaryotes > Bacteria > Alphaproteobacteria > Neotabrizicola)
Genes are placed on KEGG's reference pathway by orthology. The organism may not use every step.
Class: Metabolism > Lipid metabolism

Fatty acid biosynthesis, elongation (module M00083, complete in this genome):
1. Acetyl-[acyl-carrier protein] + Malonyl-[acyl-carrier protein] => Acetoacetyl-[acp]. Acetyl-[acyl-carrier protein] + Malonyl-[acyl-carrier protein] <=> Acetoacetyl-[acp] + CO2 + Acyl-carrier protein (R04355, EC 2.3.1.179, 2.3.1.41). Catalysed by 3-oxoacyl-[acyl-carrier-protein] synthase I: fabB (JO391_12780); 3-oxoacyl-[acyl-carrier-protein] synthase II: fabF (JO391_04975).
2. Acetoacetyl-[acp] <=> (3R)-3-Hydroxybutanoyl-[acyl-carrier protein]. (3R)-3-Hydroxybutanoyl-[acyl-carrier protein] + NADP+ <=> Acetoacetyl-[acp] + NADPH + H+ (R04533, EC 1.1.1.100). Catalysed by 3-oxoacyl-[acyl-carrier protein] reductase: JO391_17940, fabG (JO391_04940), JO391_05560, JO391_05965.
3. (3R)-3-Hydroxybutanoyl-[acyl-carrier protein] <=> But-2-enoyl-[acyl-carrier protein]. (3R)-3-Hydroxybutanoyl-[acyl-carrier protein] <=> But-2-enoyl-[acyl-carrier protein] + H2O (R04428, EC 4.2.1.59). Catalysed by 3-hydroxyacyl-[acyl-carrier protein] dehydratase / trans-2-decenoyl-[acyl-carrier protein] isomerase: fabA (JO391_12775); 3-hydroxyacyl-[acyl-carrier-protein] dehydratase: fabZ (JO391_08370).
4. But-2-enoyl-[acyl-carrier protein] <=> Butyryl-[acp]. Butyryl-[acp] + NAD+ <=> But-2-enoyl-[acyl-carrier protein] + NADH + H+ (R04429, EC 1.3.1.9). Catalysed by enoyl-[acyl-carrier protein] reductase I: JO391_12785, fabI (JO391_00280), fabI (JO391_07945). Alternatively: Butyryl-[acp] + NADP+ <=> But-2-enoyl-[acyl-carrier protein] + NADPH + H+ (R04430, EC 1.3.1.10). Catalysed by enoyl-[acyl-carrier protein] reductase I: JO391_12785, fabI.
5. Butyryl-[acp] + Malonyl-[acyl-carrier protein] => 3-Oxohexanoyl-[acp]. Butyryl-[acp] + Malonyl-[acyl-carrier protein] <=> 3-Oxohexanoyl-[acp] + CO2 + Acyl-carrier protein (R04952, EC 2.3.1.179, 2.3.1.41). Catalysed by 3-oxoacyl-[acyl-carrier-protein] synthase I: fabB; 3-oxoacyl-[acyl-carrier-protein] synthase II: fabF.
6. 3-Oxohexanoyl-[acp] <=> (3R)-3-Hydroxyhexanoyl-[acyl-carrier protein]. (3R)-3-Hydroxyhexanoyl-[acyl-carrier protein] + NADP+ <=> 3-Oxohexanoyl-[acp] + NADPH + H+ (R04953, EC 1.1.1.100). Catalysed by 3-oxoacyl-[acyl-carrier protein] reductase: JO391_17940, fabG, JO391_05560, JO391_05965.
7. (3R)-3-Hydroxyhexanoyl-[acyl-carrier protein] <=> trans-Hex-2-enoyl-[acp]. (3R)-3-Hydroxyhexanoyl-[acyl-carrier protein] <=> trans-Hex-2-enoyl-[acp] + H2O (R04954, EC 4.2.1.59). Catalysed by 3-hydroxyacyl-[acyl-carrier protein] dehydratase / trans-2-decenoyl-[acyl-carrier protein] isomerase: fabA; 3-hydroxyacyl-[acyl-carrier-protein] dehydratase: fabZ.
8. trans-Hex-2-enoyl-[acp] <=> Hexanoyl-[acp]. Hexanoyl-[acp] + NAD+ <=> trans-Hex-2-enoyl-[acp] + NADH + H+ (R04955, EC 1.3.1.9). Catalysed by enoyl-[acyl-carrier protein] reductase I: JO391_12785, fabI. Alternatively: Hexanoyl-[acp] + NADP+ <=> trans-Hex-2-enoyl-[acp] + NADPH + H+ (R04956, EC 1.3.1.10). Catalysed by enoyl-[acyl-carrier protein] reductase I: JO391_12785, fabI.
9. Hexanoyl-[acp] + Malonyl-[acyl-carrier protein] => 3-Oxooctanoyl-[acp]. Hexanoyl-[acp] + Malonyl-[acyl-carrier protein] <=> 3-Oxooctanoyl-[acp] + CO2 + Acyl-carrier protein (R04957, EC 2.3.1.179, 2.3.1.41). Catalysed by 3-oxoacyl-[acyl-carrier-protein] synthase I: fabB; 3-oxoacyl-[acyl-carrier-protein] synthase II: fabF.
10. 3-Oxooctanoyl-[acp] <=> (3R)-3-Hydroxyoctanoyl-[acyl-carrier protein]. (3R)-3-Hydroxyoctanoyl-[acyl-carrier protein] + NADP+ <=> 3-Oxooctanoyl-[acp] + NADPH + H+ (R04536, EC 1.1.1.100). Catalysed by 3-oxoacyl-[acyl-carrier protein] reductase: JO391_17940, fabG, JO391_05560, JO391_05965.
11. (3R)-3-Hydroxyoctanoyl-[acyl-carrier protein] <=> trans-Oct-2-enoyl-[acp]. (3R)-3-Hydroxyoctanoyl-[acyl-carrier protein] <=> trans-Oct-2-enoyl-[acp] + H2O (R04537, EC 4.2.1.59). Catalysed by 3-hydroxyacyl-[acyl-carrier protein] dehydratase / trans-2-decenoyl-[acyl-carrier protein] isomerase: fabA; 3-hydroxyacyl-[acyl-carrier-protein] dehydratase: fabZ.
12. trans-Oct-2-enoyl-[acp] <=> Octanoyl-[acp]. Octanoyl-[acp] + NAD+ <=> trans-Oct-2-enoyl-[acp] + NADH + H+ (R04958, EC 1.3.1.9). Catalysed by enoyl-[acyl-carrier protein] reductase I: JO391_12785, fabI. Alternatively: Octanoyl-[acp] + NADP+ <=> trans-Oct-2-enoyl-[acp] + NADPH + H+ (R04959, EC 1.3.1.10). Catalysed by enoyl-[acyl-carrier protein] reductase I: JO391_12785, fabI.
13. Octanoyl-[acp] + Malonyl-[acyl-carrier protein] => 3-Oxodecanoyl-[acp]. Octanoyl-[acp] + Malonyl-[acyl-carrier protein] <=> 3-Oxodecanoyl-[acp] + CO2 + Acyl-carrier protein (R04960, EC 2.3.1.179, 2.3.1.41). Catalysed by 3-oxoacyl-[acyl-carrier-protein] synthase I: fabB; 3-oxoacyl-[acyl-carrier-protein] synthase II: fabF.
14. 3-Oxodecanoyl-[acp] <=> (3R)-3-Hydroxydecanoyl-[acyl-carrier protein]. (3R)-3-Hydroxydecanoyl-[acyl-carrier protein] + NADP+ <=> 3-Oxodecanoyl-[acp] + NADPH (R04534, EC 1.1.1.100). Catalysed by 3-oxoacyl-[acyl-carrier protein] reductase: JO391_17940, fabG, JO391_05560, JO391_05965.
15. (3R)-3-Hydroxydecanoyl-[acyl-carrier protein] <=> trans-Dec-2-enoyl-[acp]. (3R)-3-Hydroxydecanoyl-[acyl-carrier protein] <=> trans-Dec-2-enoyl-[acp] + H2O (R04535, EC 4.2.1.59). Catalysed by 3-hydroxyacyl-[acyl-carrier protein] dehydratase / trans-2-decenoyl-[acyl-carrier protein] isomerase: fabA; 3-hydroxyacyl-[acyl-carrier-protein] dehydratase: fabZ.
16. trans-Dec-2-enoyl-[acp] <=> Decanoyl-[acp]. Decanoyl-[acp] + NAD+ <=> trans-Dec-2-enoyl-[acp] + NADH + H+ (R04961, EC 1.3.1.9). Catalysed by enoyl-[acyl-carrier protein] reductase I: JO391_12785, fabI. Alternatively: Decanoyl-[acp] + NADP+ <=> trans-Dec-2-enoyl-[acp] + NADPH + H+ (R04962, EC 1.3.1.10). Catalysed by enoyl-[acyl-carrier protein] reductase I: JO391_12785, fabI.
17. Decanoyl-[acp] + Malonyl-[acyl-carrier protein] => 3-Oxododecanoyl-[acp]. Decanoyl-[acp] + Malonyl-[acyl-carrier protein] <=> 3-Oxododecanoyl-[acp] + CO2 + Acyl-carrier protein (R04963, EC 2.3.1.179, 2.3.1.41). Catalysed by 3-oxoacyl-[acyl-carrier-protein] synthase I: fabB; 3-oxoacyl-[acyl-carrier-protein] synthase II: fabF.
18. 3-Oxododecanoyl-[acp] <=> (3R)-3-Hydroxydodecanoyl-[acyl-carrier protein]. (3R)-3-Hydroxydodecanoyl-[acyl-carrier protein] + NADP+ <=> 3-Oxododecanoyl-[acp] + NADPH + H+ (R04964, EC 1.1.1.100). Catalysed by 3-oxoacyl-[acyl-carrier protein] reductase: JO391_17940, fabG, JO391_05560, JO391_05965.
19. (3R)-3-Hydroxydodecanoyl-[acyl-carrier protein] <=> trans-Dodec-2-enoyl-[acp]. (3R)-3-Hydroxydodecanoyl-[acyl-carrier protein] <=> trans-Dodec-2-enoyl-[acp] + H2O (R04965, EC 4.2.1.59). Catalysed by 3-hydroxyacyl-[acyl-carrier protein] dehydratase / trans-2-decenoyl-[acyl-carrier protein] isomerase: fabA; 3-hydroxyacyl-[acyl-carrier-protein] dehydratase: fabZ.
20. trans-Dodec-2-enoyl-[acp] <=> Dodecanoyl-[acyl-carrier protein]. Dodecanoyl-[acyl-carrier protein] + NAD+ <=> trans-Dodec-2-enoyl-[acp] + NADH + H+ (R04724, EC 1.3.1.9). Catalysed by enoyl-[acyl-carrier protein] reductase I: JO391_12785, fabI. Alternatively: Dodecanoyl-[acyl-carrier protein] + NADP+ <=> trans-Dodec-2-enoyl-[acp] + NADPH + H+ (R04725, EC 1.3.1.10). Catalysed by enoyl-[acyl-carrier protein] reductase I: JO391_12785, fabI.
21. Dodecanoyl-[acyl-carrier protein] + Malonyl-[acyl-carrier protein] => 3-Oxotetradecanoyl-[acp]. Dodecanoyl-[acyl-carrier protein] + Malonyl-[acyl-carrier protein] <=> 3-Oxotetradecanoyl-[acp] + CO2 + Acyl-carrier protein (R04726, EC 2.3.1.179, 2.3.1.41). Catalysed by 3-oxoacyl-[acyl-carrier-protein] synthase I: fabB; 3-oxoacyl-[acyl-carrier-protein] synthase II: fabF.
22. 3-Oxotetradecanoyl-[acp] <=> (3R)-3-Hydroxytetradecanoyl-[acyl-carrier protein]. (3R)-3-Hydroxytetradecanoyl-[acyl-carrier protein] + NADP+ <=> 3-Oxotetradecanoyl-[acp] + NADPH + H+ (R04566, EC 1.1.1.100). Catalysed by 3-oxoacyl-[acyl-carrier protein] reductase: JO391_17940, fabG, JO391_05560, JO391_05965.
23. (3R)-3-Hydroxytetradecanoyl-[acyl-carrier protein] <=> trans-Tetradec-2-enoyl-[acp]. (3R)-3-Hydroxytetradecanoyl-[acyl-carrier protein] <=> trans-Tetradec-2-enoyl-[acp] + H2O (R04568, EC 4.2.1.59). Catalysed by 3-hydroxyacyl-[acyl-carrier protein] dehydratase / trans-2-decenoyl-[acyl-carrier protein] isomerase: fabA; 3-hydroxyacyl-[acyl-carrier-protein] dehydratase: fabZ.
24. trans-Tetradec-2-enoyl-[acp] <=> Tetradecanoyl-[acp]. Tetradecanoyl-[acp] + NAD+ <=> trans-Tetradec-2-enoyl-[acp] + NADH + H+ (R04966, EC 1.3.1.9). Catalysed by enoyl-[acyl-carrier protein] reductase I: JO391_12785, fabI. Alternatively: Tetradecanoyl-[acp] + NADP+ <=> trans-Tetradec-2-enoyl-[acp] + NADPH + H+ (R04967, EC 1.3.1.10). Catalysed by enoyl-[acyl-carrier protein] reductase I: JO391_12785, fabI.
25. Tetradecanoyl-[acp] + Malonyl-[acyl-carrier protein] => 3-Oxohexadecanoyl-[acp]. Tetradecanoyl-[acp] + Malonyl-[acyl-carrier protein] <=> 3-Oxohexadecanoyl-[acp] + CO2 + Acyl-carrier protein (R04968, EC 2.3.1.179, 2.3.1.41). Catalysed by 3-oxoacyl-[acyl-carrier-protein] synthase I: fabB; 3-oxoacyl-[acyl-carrier-protein] synthase II: fabF.
26. 3-Oxohexadecanoyl-[acp] <=> (3R)-3-Hydroxypalmitoyl-[acyl-carrier protein]. (3R)-3-Hydroxypalmitoyl-[acyl-carrier protein] + NADP+ <=> 3-Oxohexadecanoyl-[acp] + NADPH + H+ (R04543, EC 1.1.1.100). Catalysed by 3-oxoacyl-[acyl-carrier protein] reductase: JO391_17940, fabG, JO391_05560, JO391_05965.
27. (3R)-3-Hydroxypalmitoyl-[acyl-carrier protein] <=> trans-Hexadec-2-enoyl-[acp]. (3R)-3-Hydroxypalmitoyl-[acyl-carrier protein] <=> trans-Hexadec-2-enoyl-[acp] + H2O (R04544, EC 4.2.1.59). Catalysed by 3-hydroxyacyl-[acyl-carrier protein] dehydratase / trans-2-decenoyl-[acyl-carrier protein] isomerase: fabA; 3-hydroxyacyl-[acyl-carrier-protein] dehydratase: fabZ.
28. trans-Hexadec-2-enoyl-[acp] <=> Hexadecanoyl-[acp]. Hexadecanoyl-[acp] + NAD+ <=> trans-Hexadec-2-enoyl-[acp] + NADH + H+ (R04969, EC 1.3.1.9). Catalysed by enoyl-[acyl-carrier protein] reductase I: JO391_12785, fabI. Alternatively: Hexadecanoyl-[acp] + NADP+ <=> trans-Hexadec-2-enoyl-[acp] + NADPH + H+ (R04970, EC 1.3.1.10). Catalysed by enoyl-[acyl-carrier protein] reductase I: JO391_12785, fabI.

Fatty acid biosynthesis, initiation (module M00082, complete in this genome):
1. Acetyl-CoA <=> Malonyl-CoA. ATP + Acetyl-CoA + HCO3- <=> ADP + Orthophosphate + Malonyl-CoA (R00742, EC 6.4.1.2). Catalysed by acetyl-CoA carboxylase, biotin carboxylase subunit: JO391_15495, accC (JO391_07550); acetyl-CoA carboxylase carboxyl transferase subunit alpha: JO391_14920; acetyl-CoA carboxylase carboxyl transferase subunit beta: JO391_15545; acetyl-CoA carboxylase biotin carboxyl carrier protein: accB (JO391_15490), accB (JO391_07545).
2. Malonyl-CoA => Malonyl-[acyl-carrier protein]. Malonyl-CoA + Acyl-carrier protein <=> CoA + Malonyl-[acyl-carrier protein] (R01626, EC 2.3.1.39). Catalysed by [acyl-carrier-protein] S-malonyltransferase: fabD (JO391_04935).
3. From the substrate of step 1: Acetyl-CoA => Acetyl-[acyl-carrier protein]. Reaction R01624. No gene is listed for this step.
4. Acetyl-[acyl-carrier protein] + Malonyl-[acyl-carrier protein] => Acetoacetyl-[acp]. Reaction R04355 (fabB, fabF), as in step 1 of module M00083.
  Alternative to steps 3-4: Acetyl-CoA + Malonyl-[acyl-carrier protein] => Acetoacetyl-[acp]. Acetyl-CoA + Malonyl-[acyl-carrier protein] <=> Acetoacetyl-[acp] + CoA + CO2 (R10707, EC 2.3.1.180). Catalysed by 3-oxoacyl-[acyl-carrier-protein] synthase III: JO391_02435.

Further reactions:
  Acyl-[acyl-carrier protein] + Malonyl-[acyl-carrier protein] => 3-Oxoacyl-[acyl-carrier protein]. Acyl-[acyl-carrier protein] + Malonyl-[acyl-carrier protein] <=> 3-Oxoacyl-[acyl-carrier protein] + CO2 + Acyl-carrier protein (R02768, EC 2.3.1.179, 2.3.1.41). Catalysed by 3-oxoacyl-[acyl-carrier-protein] synthase I: fabB; 3-oxoacyl-[acyl-carrier-protein] synthase II: fabF.
  3-Oxoacyl-[acyl-carrier protein] <=> (3R)-3-Hydroxyacyl-[acyl-carrier protein]. (3R)-3-Hydroxyacyl-[acyl-carrier protein] + NADP+ <=> 3-Oxoacyl-[acyl-carrier protein] + NADPH + H+ (R02767, EC 1.1.1.100). Catalysed by 3-oxoacyl-[acyl-carrier protein] reductase: JO391_17940, fabG, JO391_05560, JO391_05965.
  (3R)-3-Hydroxyacyl-[acyl-carrier protein] <=> trans-2,3-Dehydroacyl-[acyl-carrier protein]. (3R)-3-Hydroxyacyl-[acyl-carrier protein] <=> trans-2,3-Dehydroacyl-[acyl-carrier protein] + H2O (R10208, EC 4.2.1.59). Catalysed by 3-hydroxyacyl-[acyl-carrier protein] dehydratase / trans-2-decenoyl-[acyl-carrier protein] isomerase: fabA; 3-hydroxyacyl-[acyl-carrier-protein] dehydratase: fabZ.
  trans-2,3-Dehydroacyl-[acyl-carrier protein] <=> Acyl-[acyl-carrier protein]. Acyl-[acyl-carrier protein] + NAD+ <=> trans-2,3-Dehydroacyl-[acyl-carrier protein] + NADH + H+ (R01403, EC 1.3.1.9). Catalysed by enoyl-[acyl-carrier protein] reductase I: JO391_12785, fabI.
  trans-2,3-Dehydroacyl-[acyl-carrier protein] <=> Acyl-[acyl-carrier protein]. Acyl-[acyl-carrier protein] + NADP+ <=> trans-2,3-Dehydroacyl-[acyl-carrier protein] + NADPH + H+ (R01404, EC 1.3.1.10). Catalysed by enoyl-[acyl-carrier protein] reductase I: JO391_12785, fabI.
  Hexadecanoyl-[acp] + Malonyl-[acyl-carrier protein] => 3-Oxostearoyl-[acp]. Hexadecanoyl-[acp] + Malonyl-[acyl-carrier protein] <=> 3-Oxostearoyl-[acp] + Acyl-carrier protein + CO2 (R07762, EC 2.3.1.179, 2.3.1.41). Catalysed by 3-oxoacyl-[acyl-carrier-protein] synthase I: fabB; 3-oxoacyl-[acyl-carrier-protein] synthase II: fabF.
  3-Oxostearoyl-[acp] <=> (3R)-3-Hydroxyoctadecanoyl-[acyl-carrier protein]. 3-Oxostearoyl-[acp] + NADPH + H+ <=> (3R)-3-Hydroxyoctadecanoyl-[acyl-carrier protein] + NADP+ (R07763, EC 1.1.1.100). Catalysed by 3-oxoacyl-[acyl-carrier protein] reductase: JO391_17940, fabG, JO391_05560, JO391_05965.
  (3R)-3-Hydroxyoctadecanoyl-[acyl-carrier protein] <=> (2E)-Octadecenoyl-[acp]. (3R)-3-Hydroxyoctadecanoyl-[acyl-carrier protein] <=> (2E)-Octadecenoyl-[acp] + H2O (R07764, EC 2.3.1.-, 4.2.1.-). Catalysed by 3-hydroxyacyl-[acyl-carrier-protein] dehydratase: fabZ.
  (2E)-Octadecenoyl-[acp] <=> Octadecanoyl-[acyl-carrier protein]. (2E)-Octadecenoyl-[acp] + NADH + H+ <=> Octadecanoyl-[acyl-carrier protein] + NAD+ (R07765, EC 1.3.1.9). Catalysed by enoyl-[acyl-carrier protein] reductase I: JO391_12785, fabI.
  trans-Dec-2-enoyl-[acp] <=> cis-Dec-3-enoyl-[acp] (R07639, EC 5.3.3.14). Catalysed by 3-hydroxyacyl-[acyl-carrier protein] dehydratase / trans-2-decenoyl-[acyl-carrier protein] isomerase: fabA.

Other genes on the map:
  JO391_04945: acyl carrier protein [K02078]
  JO391_06980: acyl carrier protein [K02078]

Modules complete in this genome:
  Fatty acid biosynthesis, initiation (M00082)
  Fatty acid biosynthesis, elongation (M00083)
